superpathway of heme b biosynthesis from glutamate

Organism: Brachypodium distachyon
Source: BrachypodiumCyc table of 20230103 (computationally predicted pathway/genome database)

Identifier: PWY-5918
Pathway class: Heme b Biosynthesis
Sub-pathways: heme b biosynthesis I (aerobic); tetrapyrrole biosynthesis I (from glutamate)
Linked pathways: L-glutamate -> L-glutamate Biosynthesis
Evidence in the reference record: computational

Summary (from the reference record of this pathway):
Heme (protoheme, heme b) is an iron-containing prosthetic group found in many essential proteins including cytochromes and heme-containing globins. In addition to its role in oxidative metabolism, heme also functions as a regulatory molecule in transcription, translation, protein targeting, protein stability, and cellular differentiation. Heme is a porphyrin member of the cyclic tetrapyrroles. Even though it is biosynthesized as protoheme, different derivatives of protoheme can be formed that differ in modifications to the porphyrin ring, including how it is bound to the protein, such as heme o, heme a, heme c, and heme d. The protoheme biosynthetic pathway shown here is found in some bacteria (including Escherichia coli), archaea, and plants. In these organisms the tetrapyrrole biosynthesis pathway starts with glutamate (see above and tetrapyrrole biosynthesis I (from glutamate)). In many other organisms, including animals, fungi, apicomplexan protozoa (such as the malaria parasite Plasmodium falciparum [PMID 15144063]), and members of the α-proteobacteria, the tetrapyrrole biosynthesis pathway starts with glycine and succinyl-CoA. Both the glycine and glutamate pathways are present in the chloroplast-containing Euglena gracilis (reviewed in [PMID 13680202, 15576047, 12051904, 16093570]).

Reaction steps:
[tetrapyrrole biosynthesis I (from glutamate)]
1. a tRNAglu + L-glutamate + ATP => an L-glutamyl-[tRNAGlu] + diphosphate + AMP (EC 6.1.1.17; GLURS-RXN)
   no enzyme is linked to this step in the database
2. an L-glutamyl-[tRNAGlu] + NADPH + H+ => (S)-4-amino-5-oxopentanoate + NADP+ + a tRNAglu (EC 1.2.1.70; GLUTRNAREDUCT-RXN)
   enzyme: glutamyl-tRNA reductase, encoded by Bradi3g11060, Bradi3g30160
3. (S)-4-amino-5-oxopentanoate => 5-aminolevulinate (EC 5.4.3.8; GSAAMINOTRANS-RXN)
   enzyme: glutamate-1-semialdehyde aminotransferase, encoded by Bradi3g41270
4. 2 5-aminolevulinate => H+ + 2 H2O + porphobilinogen (EC 4.2.1.24; PORPHOBILSYNTH-RXN)
   enzyme: porphobilinogen synthase, encoded by Bradi1g34513, Bradi3g03360
5. 4 porphobilinogen + H2O => preuroporphyrinogen + 4 ammonium (EC 2.5.1.61; OHMETHYLBILANESYN-RXN)
   enzyme: hydroxymethylbilane synthase, encoded by Bradi3g05160
6. preuroporphyrinogen => uroporphyrinogen-III + H2O (EC 4.2.1.75; UROGENIIISYN-RXN)
   enzyme: uroporphyrinogen-III synthase, encoded by Bradi1g72180
[heme b biosynthesis I (aerobic)]
7. uroporphyrinogen-III + 4 H+ => coproporphyrinogen III + 4 CO2 (EC 4.1.1.37; UROGENDECARBOX-RXN)
   enzyme: uroporphyrinogen decarboxylase, encoded by Bradi1g63087, Bradi2g43900
8. coproporphyrinogen III + dioxygen + 2 H+ => protoporphyrinogen IX + 2 CO2 + 2 H2O (EC 1.3.3.3; RXN0-1461)
   enzyme: coproporphyrinogen III oxidase, encoded by Bradi5g21310
9. protoporphyrinogen IX + 3 dioxygen => protoporphyrin IX + 3 hydrogen peroxide (EC 1.3.3.4; PROTOPORGENOXI-RXN)
   enzyme: protoporphyrinogen oxidase, encoded by Bradi2g11107, Bradi5g14120
10. protoporphyrin IX + Fe2+ => protoheme + 2 H+ (EC 4.98.1.1; PROTOHEMEFERROCHELAT-RXN; location: periplasm (sensu Gram-negative Bacteria), cytosol)
   enzyme: ferrochelatase, encoded by Bradi2g62550, Bradi3g60412, Bradi4g27490

Genes (15): Bradi3g11060, Bradi3g30160, Bradi3g41270, Bradi1g34513, Bradi3g03360, Bradi3g05160, Bradi1g72180, Bradi1g63087, Bradi2g43900, Bradi5g21310, Bradi2g11107, Bradi5g14120, Bradi2g62550, Bradi3g60412, Bradi4g27490
